A KEGG organism pathway
Organism: Isosphaera pallida (Prokaryotes > Bacteria > Planctomycetota > Isosphaera)
Genes are placed on KEGG's reference pathway by orthology. The organism may not use every step.

Reaction sequence 1:
Step 1: Acetyl-CoA <=> Acetyl phosphate. Acetyl-CoA + Orthophosphate <=> CoA + Acetyl phosphate (R00230, EC 2.3.1.8). Catalysed by putative phosphotransacetylase: Isop_1624.
Step 2: Acetyl phosphate <=> Acetate. ATP + Acetate <=> ADP + Acetyl phosphate (R00315, EC 2.7.2.1). Catalysed by acetate kinase: Isop_1628.

Further reactions:
* Taurine => 5-L-Glutamyl-taurine. (5-L-Glutamyl)-peptide + Taurine <=> Peptide + 5-L-Glutamyl-taurine (R01687, EC 2.3.2.2). Catalysed by gamma-glutamyltranspeptidase / glutathione hydrolase: Isop_0306, Isop_2261.
* L-Alanine <=> Pyruvate. L-Alanine + NAD+ + H2O <=> Pyruvate + Ammonia + NADH + H+ (R00396, EC 1.4.1.1). Catalysed by alanine dehydrogenase: Isop_1447.

The pathway described above: Taurine and hypotaurine metabolism - Isosphaera pallida
KEGG pathway ipa00430
Class: Metabolism > Metabolism of other amino acids

Modules complete in this genome:
* Phosphate acetyltransferase-acetate kinase pathway, acetyl-CoA => acetate (M00579)
